L-methionine biosynthesis via salvage pathway in Roseovarius litorisediminis

Class: Amino-acid biosynthesis. Proteins placed by automatic annotation (unreviewed entries).

Sub-pathway: S-methyl-5-thio-alpha-D-ribose 1-phosphate from S-methyl-5'-thioadenosine (phosphorylase route)
Step 1 of 1: S-methyl-5'-thioadenosine phosphorylase (EC 2.4.2.28). Genes: mtnP (PEL8287_02521, A0A1Y5SUW0)
  S-methyl-5'-thioadenosine + phosphate = 5-(methylsulfanyl)-alpha-D-ribose 1-phosphate + adenine [RHEA:11852]
